Pathway: Glycosphingolipid biosynthesis - lacto and neolacto series - Corticium candelabrum
KEGG pathway cclm00601
Organism: Corticium candelabrum (Eukaryotes > Animals > other Metazoa > Poriferans)
Derived from the reference map by orthology, which does not show that the pathway is active here.
Only part of this genome's gene assignments is listed here.
Class: Metabolism > Glycan biosynthesis and metabolism

## Reactions
  Lc3Cer => Paragloboside. UDP-D-galactose + Lc3Cer <=> UDP + Paragloboside (R05977, EC 2.4.1.-). Catalysed by beta-1,4-galactosyltransferase 1: 134186329; beta-1,4-galactosyltransferase 3: 134180060.
  Lc4Cer => 3'-isoLM1. CMP-N-acetylneuraminate + Lc4Cer <=> CMP + 3'-isoLM1 (R06153, EC 2.4.3.6). Catalysed by beta-galactoside alpha-2,3-sialyltransferase (sialyltransferase 4C): 134182964.
  nLc5Cer => nLc6Cer. UDP-D-galactose + nLc5Cer <=> UDP + nLc6Cer (R06033, EC 2.4.1.-). Catalysed by beta-1,4-galactosyltransferase 1: 134186329; beta-1,4-galactosyltransferase 3: 134180060.
